# JAK-STAT signaling pathway - Oryctolagus cuniculus (rabbit)
KEGG pathway ocu04630
Organism: Oryctolagus cuniculus (rabbit) (Eukaryotes > Animals > Mammals > Lagomorpha)
Genes are placed on KEGG's reference pathway by orthology. The organism may not use every step.
Class: Environmental Information Processing > Signal transduction

The Janus kinase/signal transducers and activators of transcription (JAK/STAT) pathway is one of a handful of pleiotropic cascades used to transduce a multitude of signals for development and homeostasis in animals, from humans to flies. In mammals, the JAK/STAT pathway is the principal signaling mechanism for a wide array of cytokines and growth factors. Following the binding of cytokines to their cognate receptor, STATs are activated by members of the JAK family of tyrosine kinases. Once activated, they dimerize and translocate to the nucleus and modulate the expression of target genes. In addition to the activation of STATs, JAKs mediate the recruitment of other molecules such as the MAP kinases, PI3 kinase etc. These molecules process downstream signals via the Ras-Raf-MAP kinase and PI3 kinase pathways which results in the activation of additional transcription factors.

[Interactions and regulation (reference wiring, genes placed by orthology)]
IL2 group (IL2, IL4, IL7, IL9, IL15, IL21, TSLP) activates the complex of IL2RA group (IL2RA, IL2RG, IL4R, IL7R, IL9R, IL15RA, IL21R, CRLF2, 100338113 [IL2RA]) + JAK1.
The complex of IL2RA group + JAK1 activates STAT1 group (STAT1, STAT3, STAT5A, STAT5B, STAT6) by phosphorylation.
STAT1 group changes state to STAT1 group.
STAT1 group induces expression of CISH, SOCS1 group (SOCS1, SOCS2, SOCS4, SOCS5, SOCS6, SOCS7), BCL2, BCL2L1, MCL1, PIM1, MYC, CCND2/CCND3, CDKN1A, AOX4 group (AOX4, AOX2, AOX3, AOX1) and GFAP.
CISH inhibits STAT1 group, STAT5A/STAT5B, STAT1/STAT3/STAT6, STAT3, STAT3/STAT4, STAT3/STAT5A/STAT5B, STAT1/STAT2 and STAT1/STAT3.
STAT3 changes state to STAT3.
STAT3 induces expression of CISH, SOCS1 group, BCL2, BCL2L1, MCL1, PIM1, MYC, CCND2/CCND3, CDKN1A, AOX4 group and GFAP.
SOCS1 group inhibits JAK1, JAK2, the complex of JAK1/JAK2 + TYK2, the complex of JAK1 + TYK2, the complex of JAK2 + TYK2 and JAK1/JAK2.
JAK1 activates PTPN11 and PIK3CD group (PIK3CD, PIK3CB, PIK3CA, PIK3R1, PIK3R3) by phosphorylation.
PIK3CD group indirectly activates AKT2/AKT3.
AKT2/AKT3 indirectly activates MTOR.
The complex of JAK1 + TYK2 activates PTPN11 and PIK3CD group by phosphorylation.
The complex of JAK1/JAK2 + TYK2 activates PTPN11 and PIK3CD group by phosphorylation.
JAK2 activates PTPN11 and PIK3CD group by phosphorylation.
The complex of JAK1 + TYK2 activates PTPN11 and PIK3CD group by phosphorylation.
The complex of JAK2 + TYK2 activates PTPN11 and PIK3CD group by phosphorylation.
JAK1/JAK2 activates PTPN11 and PIK3CD group by phosphorylation.
STAT1/STAT3/STAT6 changes state to STAT1/STAT3/STAT6.
STAT1/STAT3/STAT6 induces expression of CISH, SOCS1 group, BCL2, BCL2L1, MCL1, PIM1, MYC, CCND2/CCND3, CDKN1A, AOX4 group and GFAP.
STAT5A/STAT5B changes state to STAT5A/STAT5B.
STAT5A/STAT5B induces expression of CISH, SOCS1 group, BCL2, BCL2L1, MCL1, PIM1, MYC, CCND2/CCND3, CDKN1A, AOX4 group and GFAP.
STAT1/STAT2 changes state to STAT1/STAT2.
STAT1/STAT2 induces expression of CISH, SOCS1 group, BCL2, BCL2L1, MCL1, PIM1, MYC, CCND2/CCND3, CDKN1A, AOX4 group and GFAP.
STAT3/STAT5A/STAT5B changes state to STAT3/STAT5A/STAT5B.
STAT3/STAT5A/STAT5B induces expression of CISH, SOCS1 group, BCL2, BCL2L1, MCL1, PIM1, MYC, CCND2/CCND3, CDKN1A, AOX4 group and GFAP.
STAT3/STAT4 changes state to STAT3/STAT4.
STAT3/STAT4 induces expression of CISH, SOCS1 group, BCL2, BCL2L1, MCL1, PIM1, MYC, CCND2/CCND3, CDKN1A, AOX4 group and GFAP.
STAT1/STAT3 changes state to STAT1/STAT3.
STAT1/STAT3 induces expression of CISH, SOCS1 group, BCL2, BCL2L1, MCL1, PIM1, MYC, CCND2/CCND3, CDKN1A, AOX4 group and GFAP.
STAT1/STAT3 changes state to STAT1/STAT3.
STAT1/STAT3 induces expression of CISH, SOCS1 group, BCL2, BCL2L1, MCL1, PIM1, MYC, CCND2/CCND3, CDKN1A, AOX4 group and GFAP.
PTPN2 inhibits JAK1, JAK2, the complex of JAK1/JAK2 + TYK2, the complex of JAK1 + TYK2, the complex of JAK2 + TYK2 and JAK1/JAK2 by dephosphorylation.
PTPN6 inhibits JAK1, JAK2, the complex of JAK1/JAK2 + TYK2, the complex of JAK1 + TYK2, the complex of JAK2 + TYK2 and JAK1/JAK2 by dephosphorylation.
STAM/STAM2 activates JAK1, JAK2, the complex of JAK1/JAK2 + TYK2, the complex of JAK1 + TYK2, the complex of JAK2 + TYK2 and JAK1/JAK2.
IL5/CSF2 activates the complex of JAK2 + IL3RA group (IL3RA, IL5RA, CSF2RA, CSF2RB).
The complex of JAK2 + IL3RA group activates STAT5A/STAT5B by phosphorylation.
IL6 group (IL6, IL13, OSM, LIF, CNTF, CTF1, 108175610 [CTF2]) activates the complex of JAK1/JAK2 + IL4R group (IL4R, IL6R, IL6ST, IL11RA, IL13RA1, IL13RA2, IL27RA, OSMR, LIFR, CNTFR) + TYK2.
The complex of JAK1/JAK2 + IL4R group + TYK2 activates STAT1/STAT3/STAT6 by phosphorylation.
IL10 group (IL10, IL19, IL22, IL20) activates the complex of IL10RA group (IL10RA, IL10RB, IL20RA, IL20RB, IL22RA1, IL22RA2) + JAK1 + TYK2.
The complex of IL10RA group + JAK1 + TYK2 activates STAT3 by phosphorylation.
PTPN2 inhibits STAT1 group, STAT5A/STAT5B, STAT1/STAT3/STAT6, STAT3, STAT3/STAT4, STAT3/STAT5A/STAT5B, STAT1/STAT2 and STAT1/STAT3 by dephosphorylation.
PIAS1/PIAS2/PIAS3 inhibits STAT1 group, STAT5A/STAT5B, STAT1/STAT3/STAT6, STAT3, STAT3/STAT4, STAT3/STAT5A/STAT5B, STAT1/STAT2 and STAT1/STAT3.
IL12A/IL12B/IL23A activates the complex of JAK2 + IL12RB2/IL23R + TYK2.
The complex of JAK2 + IL12RB2/IL23R + TYK2 activates STAT3/STAT4 by phosphorylation.
EPO group (EPO, GH1, PRL, THPO, CSF3, LEP) activates the complex of JAK2 + EPOR group (EPOR, GHR, PRLR, MPL, CSF3R, LEPR).
The complex of JAK2 + EPOR group activates STAT3/STAT5A/STAT5B by phosphorylation.
IFNB1 group (IFNB1, IFNE, IFNK, 100353390 [IFNA], 100355669 [IFNA], 100355912 [IFNA], 100357708 [IFNA], 100354654 [IFNA], 100356419 [IFNA], 100357194 [IFNA], 100356678 [IFNA], 100341420 [IFNL1], 100353137 [IFNW], 100353640 [IFNW], 100353888 [IFNW], 100354910 [IFNW], 100355421 [IFNW], 100358223 [IFNW], 100354397 [IFNW], 100356937 [IFNW], 100357452 [IFNW]) activates the complex of JAK1 + IFNAR1 group (IFNAR1, IFNAR2, IFNLR1, IL10RB) + TYK2.
The complex of JAK1 + IFNAR1 group + TYK2 activates STAT1/STAT2 by phosphorylation.
EP300/CREBBP activates STAT1 group, STAT5A/STAT5B, STAT1/STAT3/STAT6, STAT3, STAT3/STAT4, STAT3/STAT5A/STAT5B, STAT1/STAT2 and STAT1/STAT3.
FHL1 ubiquitinates STAT1 group, STAT5A/STAT5B, STAT1/STAT3/STAT6, STAT3, STAT3/STAT4, STAT3/STAT5A/STAT5B, STAT1/STAT2 and STAT1/STAT3.
IFNG activates the complex of JAK1/JAK2 + IFNGR1/IFNGR2.
The complex of JAK1/JAK2 + IFNGR1/IFNGR2 activates STAT1/STAT3 by phosphorylation.
EGF/PDGFA/PDGFB activates the complex of JAK1/JAK2 + EGFR/PDGFRA/PDGFRB.
The complex of JAK1/JAK2 + EGFR/PDGFRA/PDGFRB activates STAT1/STAT3 by phosphorylation.
IRF9 binds STAT1/STAT2.
The complex of GRB2 + PTPN11 activates SOS1/SOS2.

[Genes]
IL2 (100302458): interleukin 2 [K05429]
IL4 (100302454): interleukin 4 [K05430]
IL5 (100358075): interleukin 5 [K05428]
IL6 (100008733): interleukin 6 [K05405]
IL7 (100345409): interleukin 7 [K05431]
IL9 (100340820): interleukin 9 [K05432]
IL10 (100008701): interleukin 10 [K05443]
IL12A (100349007): interleukin 12A [K05406]
IL12B (100354852): interleukin 12B [K05425]
IL13 (100358676): interleukin 13 [K05435]
IL15 (100009017): interleukin 15 [K05433]
IL17D (103349030): interleukin 17D [K05492]
IL19 (100353950): interleukin 19 [K05444]
IL20 (100353705): interleukin 20 [K22667]
IL21 (100344172): interleukin 21 [K05434]
IL22 (100348980): interleukin 22 [K05445]
IL23A (100352065): interleukin 23 subunit alpha [K05426]
100353390: interferon alpha-21-like [K05414]
100355669: interferon alpha-21-like [K05414]
100355912: interferon alpha-5-like [K05414]
100357708: interferon alpha-21-like [K05414]
100354654: interferon alpha-21-like [K05414]
100356419: interferon alpha-14-like [K05414]
100357194: interferon alpha-21-like [K05414]
100356678: interferon alpha-1/13-like [K05414]
IFNB1 (100342931): interferon beta 1 [K05415]
IFNG (100008602): interferon gamma [K04687]
IFNE (100341910): interferon epsilon [K05442]
IFNK (100348954): interferon kappa [K05441]
100341420: interferon lambda-1-like [K05447]
100353137: interferon omega-1-like [K05440]
100353640: interferon omega-1-like [K05440]
100353888: interferon omega-1-like [K05440]
100354910: interferon omega-1-like [K05440]
100355421: interferon omega-1-like [K05440]
100358223: interferon omega-1-like [K05440]
100354397: interferon omega-1-like [K05440]
100356937: interferon omega-1-like [K05440]
100357452: interferon omega-1-like [K05440]
OSM (100342491): oncostatin M [K05418]
LIF (100358914): leukemia inhibitory factor [K05419]
TSLP (103349580): thymic stromal lymphopoietin [K05436]
CTF1 (100354643): cardiotrophin-1 [K05422]
108175610: cardiotrophin-2 [K24382]
CSF2 (100328720): colony stimulating factor 2 [K05427]
CNTF (100009117): ciliary neurotrophic factor [K05420]
CSF3 (100356652): colony stimulating factor 3 [K05423]
EPO (100008786): erythropoietin [K05437]
GH1 (100356068): somatotropin [K05438]
LEP (100008747): leptin [K05424]
THPO (100357079): thrombopoietin [K06854]
PRL (100009394): prolactin [K05439]
EGF (100008808): epidermal growth factor [K04357]
PDGFA (100352388): platelet derived growth factor subunit [K04359]
PDGFB (100358772): platelet derived growth factor subunit [K17386]
IL2RA (100358489): interleukin-2 receptor subunit alpha [K05068]
100338113: interleukin-2 receptor subunit alpha [K05068]
IL2RG (103351862): interleukin 2 receptor subunit gamma [K05070]
IL3RA (103345135): interleukin 3 receptor subunit alpha [K04737]
IL4R (100337721): interleukin 4 receptor [K05071]
IL5RA (100347606): interleukin 5 receptor subunit alpha [K05067]
IL6R (100347752): interleukin 6 receptor [K05055]
IL7R (100343726): interleukin 7 receptor [K05072]
IL9R (100356855): interleukin 9 receptor [K05073]
IL10RA (100354902): interleukin 10 receptor subunit alpha [K05134]
IL10RB (100338351): interleukin 10 receptor subunit beta [K05135]
IL11RA (103351784): interleukin 11 receptor subunit alpha [K05056]
IL12RB2 (100350416): interleukin 12 receptor subunit beta 2 [K05064]
IL13RA1 (100351788): interleukin 13 receptor subunit alpha 1 [K05076]
IL13RA2 (100348025): interleukin 13 receptor subunit alpha 2 [K05077]
IL15RA (100358749): interleukin-15 receptor subunit alpha [K05074]
IL15RA (100359262): interleukin 15 receptor subunit alpha [K05074]
IL20RA (100341271): interleukin 20 receptor subunit alpha [K05136]
IL20RB (100349338): interleukin 20 receptor subunit beta [K05137]
IL21R (103348594): interleukin 21 receptor [K05075]
IL22RA1 (100344077): interleukin 22 receptor subunit alpha 1 [K05138]
IL22RA2 (100341531): interleukin 22 receptor subunit alpha 2 [K05139]
IL23R (100350917): interleukin 23 receptor [K05065]
IL27RA (103347059): interleukin 27 receptor subunit alpha [K19598]
IL6ST (100349330): interleukin 6 signal transducer [K05060]
IFNAR1 (100338604): interferon alpha and beta receptor subunit 1 [K05130]
IFNAR2 (100338097): interferon alpha and beta receptor subunit 2 [K05131]
IFNGR1 (100341787): interferon gamma receptor 1 [K05132]
IFNGR2 (100338854): interferon gamma receptor 2 [K05133]
IFNLR1 (100356641): interferon lambda receptor 1 [K05140]
OSMR (100356631): oncostatin M receptor [K05057]
LIFR (100303762): leukemia inhibitory factor receptor alpha [K05058]
CRLF2 (103352517): cytokine receptor-like factor 2 [K05078]
CNTFR (100349367): ciliary neurotrophic factor receptor [K05059]
CSF2RA (100346676): colony stimulating factor 2 receptor alpha subunit [K05066]
CSF2RB (100349996): colony stimulating factor 2 receptor beta common subunit [K04738]
CSF3R (100342746): colony stimulating factor 3 receptor [K05061]
EPOR (100355350): erythropoietin receptor [K05079]
GHR (100009325): growth hormone receptor [K05080]
LEPR (100351924): leptin receptor [K05062]
MPL (100355135): MPL proto-oncogene, thrombopoietin receptor [K05082]
PRLR (100009046): prolactin receptor [K05081]
EGFR (100008806): epidermal growth factor receptor [K04361; EC 2.7.10.1]
PDGFRA (100343006): platelet derived growth factor receptor alpha [K04363; EC 2.7.10.1]
PDGFRB (100342872): platelet derived growth factor receptor beta [K05089; EC 2.7.10.1]
JAK1 (100352594): Janus kinase 1 [K11217; EC 2.7.10.2]
JAK2 (100358134): Janus kinase 2 [K04447; EC 2.7.10.2]
TYK2 (100344622): tyrosine kinase 2 [K11219; EC 2.7.10.2]
STAT1 (100343893): signal transducer and activator of transcription 1 [K11220]
STAT2 (100344467): signal transducer and activator of transcription 2 [K11221]
STAT3 (100348778): signal transducer and activator of transcription 3 [K04692]
STAT4 (100344146): signal transducer and activator of transcription 4 [K11222]
STAT5A (100348518): signal transducer and activator of transcription 5A [K11223]
STAT5B (100348267): signal transducer and activator of transcription 5B [K11224]
STAT6 (100344264): signal transducer and activator of transcription 6 [K11225]
CISH (100341861): cytokine inducible SH2 containing protein [K04701]
SOCS1 (100339386): suppressor of cytokine signaling 1 [K04694]
SOCS2 (100354019): suppressor of cytokine signaling 2 [K04695]
SOCS4 (100357417): suppressor of cytokine signaling 4 [K04697]
SOCS5 (100353407): suppressor of cytokine signaling 5 [K04698]
SOCS6 (100344911): suppressor of cytokine signaling 6 [K04699]
SOCS7 (100351533): suppressor of cytokine signaling 7 [K04699]
BCL2 (103349397): BCL2, apoptosis regulator [K02161]
MCL1 (100359222): BCL2 family apoptosis regulator [K02539]
BCL2L1 (100008875): BCL2 like 1 [K04570]
PIM1 (100342639): Pim-1 proto-oncogene, serine/threonine kinase [K04702; EC 2.7.11.1]
MYC (100327265): v-myc avian myelocytomatosis viral oncogene homolog [K04377]
CCND2 (100009036): cyclin D2 [K10151]
CCND3 (100009038): cyclin D3 [K10152]
CDKN1A (100348489): cyclin dependent kinase inhibitor 1A [K06625]
AOX4 (100354428): aldehyde oxidase 4 [K00157; EC 1.2.3.1]
AOX2 (100345417): aldehyde oxidase 2 [K00157; EC 1.2.3.1]
AOX3 (100345675): aldehyde oxidase 3 [K00157; EC 1.2.3.1]
AOX1 (100008601): aldehyde oxidase 1 [K00157; EC 1.2.3.1]
GFAP (100352532): glial fibrillary acidic protein [K05640]
STAM (100346128): signal transducing adaptor molecule [K04705]
STAM2 (100351322): signal transducing adaptor molecule 2 [K04705]
PTPN2 (100338151): protein tyrosine phosphatase, non-receptor type 2 [K18026; EC 3.1.3.48]
PTPN6 (100348648): protein tyrosine phosphatase, non-receptor type 6 [K05697; EC 3.1.3.48]
IRF9 (100344432): interferon regulatory factor 9 [K04693]
EP300 (100354135): E1A binding protein p300 [K04498; EC 2.3.1.48]
CREBBP (100340619): CREB binding protein [K04498; EC 2.3.1.48]
PIAS1 (100339509): protein inhibitor of activated STAT 1 [K04706; EC 2.3.2.-]
PIAS2 (100357839): protein inhibitor of activated STAT 2 [K16063; EC 2.3.2.-]
PIAS3 (100341019): protein inhibitor of activated STAT 3 [K16064; EC 2.3.2.-]
FHL1 (100357263): four and a half LIM domains 1 [K14365]
PTPN11 (100339517): protein tyrosine phosphatase, non-receptor type 11 [K07293; EC 3.1.3.48]
GRB2 (100342500): growth factor receptor bound protein 2 [K04364]
SOS1 (100356615): SOS Ras/Rac guanine nucleotide exchange factor 1 [K03099]
SOS2 (100346391): SOS Ras/Rho guanine nucleotide exchange factor 2 [K03099]
RAF1 (100347407): Raf-1 proto-oncogene, serine/threonine kinase [K04366; EC 2.7.11.1]
PIK3CD (100348663): phosphatidylinositol-4,5-bisphosphate 3-kinase catalytic subunit delta [K00922; EC 2.7.1.153]
PIK3CB (100345181): phosphatidylinositol-4,5-bisphosphate 3-kinase catalytic subunit beta [K00922; EC 2.7.1.153]
PIK3CA (100337822): phosphatidylinositol-4,5-bisphosphate 3-kinase catalytic subunit alpha [K00922; EC 2.7.1.153]
PIK3R1 (100357841): phosphoinositide-3-kinase regulatory subunit 1 [K02649]
PIK3R3 (100345250): phosphatidylinositol 3-kinase regulatory subunit gamma [K02649]
AKT2 (100342852): AKT serine/threonine kinase 2 [K04456; EC 2.7.11.1]
AKT3 (100353706): AKT serine/threonine kinase 3 [K04456; EC 2.7.11.1]
MTOR (100356164): mechanistic target of rapamycin [K07203; EC 2.7.11.1]

[Related pathways]
MAPK signaling pathway; Cytokine-cytokine receptor interaction; Cell cycle; Ubiquitin mediated proteolysis; PI3K-Akt signaling pathway; Apoptosis

[References]
Harrison DA. The Jak/STAT pathway. Cold Spring Harb Perspect Biol 4:a011205 (2012) doi:10.1101/cshperspect.a011205
Kiu H and Nicholson SE. Biology and significance of the JAK/STAT signalling pathways. Growth Factors 30:88-106 (2012) doi:10.3109/08977194.2012.660936
Hervas-Stubbs S et al. Direct effects of type I interferons on cells of the immune system. Clin Cancer Res 17:2619-27 (2011) doi:10.1158/1078-0432.CCR-10-1114
Fish EN and Platanias LC. Interferon receptor signaling in malignancy: a network of cellular pathways defining biological outcomes. Mol Cancer Res 12:1691-703 (2014) doi:10.1158/1541-7786.MCR-14-0450
Ivanenkov YA et al. Small molecule inhibitors of NF-kB and JAK/STAT signal transduction pathways as promising anti-inflammatory therapeutics. Mini Rev Med Chem 11:55-78 (2011) doi:10.2174/138955711793564079
O'Shea JJ et al. The JAK-STAT pathway: impact on human disease and therapeutic intervention. Annu Rev Med 66:311-28 (2015) doi:10.1146/annurev-med-051113-024537
Zoranovic T et al. Regulation of proliferation, cell competition, and cellular growth by the Drosophila JAK-STAT pathway. JAKSTAT 2:e25408 (2013) doi:10.4161/jkst.25408
Ungureanu D and Silvennoinen O. SLIM trims STATs: ubiquitin E3 ligases provide insights for specificity in the regulation of cytokine signaling. Sci STKE 2005:pe49 (2005) doi:10.1126/stke.3042005pe49
Richard AJ and Stephens JM. The role of JAK-STAT signaling in adipose tissue function. Biochim Biophys Acta 1842:431-9 (2014) doi:10.1016/j.bbadis.2013.05.030
Sun Y et al. STAT3 represents a molecular switch possibly inducing astroglial instead of oligodendroglial differentiation of oligodendroglial progenitor cells in Theiler's murine encephalomyelitis. Neuropathol Appl Neurobiol 41:347-70 (2015) doi:10.1111/nan.12133
Hirano T et al. Roles of STAT3 in mediating the cell growth, differentiation and survival signals relayed through the IL-6 family of cytokine receptors. Oncogene 19:2548-56 (2000) doi:10.1038/sj.onc.1203551
Rane SG and Reddy EP. Janus kinases: components of multiple signaling pathways. Oncogene 19:5662-79 (2000) doi:10.1038/sj.onc.1203925
Heim MH. The Jak-STAT pathway: specific signal transduction from the cell membrane to the nucleus. Eur J Clin Invest 26:1-12 (1996) PMID:8682149
Morris R et al. The molecular details of cytokine signaling via the JAK/STAT pathway. Protein Sci 27:1984-2009 (2018) doi:10.1002/pro.3519
Tzeng HT et al. Targeting the JAK-STAT pathway in autoimmune diseases and cancers: A focus on molecular mechanisms and therapeutic potential. Biochem Pharmacol 193:114760 (2021) doi:10.1016/j.bcp.2021.114760
Salas A et al. JAK-STAT pathway targeting for the treatment of inflammatory bowel disease. Nat Rev Gastroenterol Hepatol 17:323-337 (2020) doi:10.1038/s41575-020-0273-0
